ricinoleate biosynthesis

Organism: Zea mays HP301
Source: MaizeGDB_E2P2_HP301 E2P2 pathway table (computationally predicted pathway/genome database)
The source copy stores no step order; order and directions below are inferred from shared metabolites.

Reaction steps:
1. a 1-acyl,2-oleoyl-sn-glycerol + CDP-choline => a 1-acyl-2-oleoyl-sn-glycero-3-phosphocholine + CMP + H+ (EC 2.7.8.2; RXN-19426)
   enzyme: diacylglycerol cholinephosphotransferase, encoded by Zm00027ab234300, Zm00027ab281690, Zm00027ab283800, Zm00027ab391680
2. ricinoleoyl-CoA + a 1-acyl-2-lyso-sn-glycero-3-phosphocholine <=> a 1-acyl-2-ricinoleoyl-sn-glycero-3-phosphocholine + coenzyme A (EC 2.3.1.23; RXN-19425)
   enzyme: 1-acylglycerophosphocholine O-acyltransferase, encoded by Zm00027ab255120, Zm00027ab368680, Zm00027ab439530

Genes (7): Zm00027ab234300, Zm00027ab281690, Zm00027ab283800, Zm00027ab391680, Zm00027ab255120, Zm00027ab368680, Zm00027ab439530

Identifier: PWY-7618
Pathway class: Hydroxylated Fatty Acid Biosynthesis; Unsaturated Fatty Acid Biosynthesis
Linked pathways: oleoyl-CoA -> oleate biosynthesis I (plants)
Evidence in the reference record: experimental
References: PMID 7624314

Summary (from the reference record of this pathway):
General Background Plants contain significant amounts of hydroxy fatty acids in their sphingolipids. Ricinoleate occurs throughout the plant kingdom and is common in some species in particular. Castor oil extracted from Ricinus communis contains almost 90% ricinoleate. Ricinoleate is produced in large scale and used to produce sebacate, which is used in the production of some types of nylon and for production of high temperature greases for jet engines. About This Pathway The seeds of Arabidopsis [PMID 11171267] and Ricinus [PMID 16661734] accumulate the hydroxylated fatty acid ricinoleate. The key enzyme in ricinoleate biosynthesis is EC 1.14.18.4, phosphatidylcholine 12-monooxygenase [PMID 9680976]. The enzyme was originally characterized from Ricinus communis (castor bean). It is only expressed in developing seeds [PMID 17672910, 22319559] and s very similar to membrane-bound desaturases [PMID 7624314]. The in vivo substrate for the enzyme is 1-acyl-2-oleoyl-sn-glycero-3-phosphocholine [PMID 8784737]. Although enzymes that liberate free fatty acids from their lipid and CoA derivatives exist in the cell, free fatty acids are considered toxic and therefore are very rare inside the cell (Ed Cahoon 2013, personal communication).
